Bile acid biosynthesis in Cathartes aura

Class: Lipid metabolism. Proteins placed by automatic annotation (unreviewed entries).

Member: cholesterol 7alpha-monooxygenase (EC 1.14.14.23). Genes: N323_02096 (A0A091LLG8)
  cholesterol + reduced [NADPH--hemoprotein reductase] + O2 = 7alpha-hydroxycholesterol + oxidized [NADPH--hemoprotein reductase] + H2O + H(+) [RHEA:21812]
